# Nutrient uptake > metal homeostasis > copper

Organism: Brachypodium distachyon
Source: MapMan bin assignment (PLAZA 5.0)

Nutrient uptake > metal homeostasis > copper > regulation (5):
LOC100838371, LOC100840404, LOC100840834, LOC100843550, LOC100845614

Nutrient uptake > metal homeostasis > copper > uptake transport (7):
- LOC100823139 (copper transport protein ATX1)
- LOC100826601 (copper transporter 4)
- LOC100826916 (copper transporter 4)
- LOC100829673 (copper transporter 6)
- LOC100831592 (copper transporter 5.1)
- LOC100842041 (copper transporter 3)
- LOC100843688 (copper transport protein ATX1)

Identifier: 25.4.3
Parent bin: Nutrient uptake > metal homeostasis
Child terms with annotated genes: Nutrient uptake > metal homeostasis > copper > regulation (5); Nutrient uptake > metal homeostasis > copper > uptake transport (7)
